# BMPR2
Organism: Macaca mulatta

Ligands in cell-cell communication lists:
BMP10: listed by ConnectomeDB2025; inferred from the human pair; PMID 16049014, 22718755, 35643319
BMP15: listed by ConnectomeDB2025; inferred from the human pair; PMID 12419820, 22294741, 35643319
BMP2: listed by ConnectomeDB2025; inferred from the human pair; PMID 10712517, 10880444, 21702718, 7791754
BMP4: listed by ConnectomeDB2025; inferred from the human pair; PMID 28126904, 7644468, 7673243
BMP6: listed by ConnectomeDB2025; inferred from the human pair; PMID 10504300
BMP7: listed by ConnectomeDB2025; inferred from the human pair; PMID 35643319, 7791754
GDF2: listed by ConnectomeDB2025; inferred from the human pair; PMID 15851468, 17311849, 22718755
GDF5: listed by ConnectomeDB2025; inferred from the human pair; PMID 8702914, 9525338
GDF6: listed by ConnectomeDB2025; inferred from the human pair; PMID 16049014, 21702718, 9525338
GDF7: listed by ConnectomeDB2025; inferred from the human pair; PMID 16049014, 21702718
GDF9: listed by ConnectomeDB2025; inferred from the human pair; PMID 12135884
INHBA: listed by ConnectomeDB2025; inferred from the human pair; PMID 12493742, 35643319
INHBB: listed by ConnectomeDB2025; inferred from the human pair; PMID 28126904, 35643319
LOC718677: listed by ConnectomeDB2025; inferred from the human pair; PMID 28465413
NODAL: listed by ConnectomeDB2025; inferred from the human pair; PMID 35643319